Myo-inositol biosynthesis in Bacillus gobiensis

Class: Polyol metabolism. Proteins placed by automatic annotation (unreviewed entries).

Sub-pathway: myo-inositol from D-glucose 6-phosphate
Step 2 of 2: inositol-phosphate phosphatase (EC 3.1.3.25). Genes: AM592_04500 (A0A0M4G7D2)
  a myo-inositol phosphate + H2O = myo-inositol + phosphate [RHEA:24056]
